Menaquinone biosynthesis in Leptospirillum ferrooxidans C2-3

Class: Quinol/quinone metabolism. Proteins placed by automatic annotation (unreviewed entries).

Sub-pathway: menaquinol from 1,4-dihydroxy-2-naphthoate
Step 2 of 2: demethylmenaquinone methyltransferase (EC 2.1.1.163). Genes: menG (LFE_2125, I0IR99)
  a 2-demethylmenaquinol + S-adenosyl-L-methionine = a menaquinol + S-adenosyl-L-homocysteine + H(+) [RHEA:42640]
